Pathway: Carbon fixation pathways in prokaryotes - Noviherbaspirillum sp. UKPF54
KEGG pathway nok00720
Organism: Noviherbaspirillum sp. UKPF54 (Prokaryotes > Bacteria > Betaproteobacteria > Noviherbaspirillum)
Genes are placed on KEGG's reference pathway by orthology. The organism may not use every step.
Class: Metabolism > Energy metabolism

## Phosphate acetyltransferase-acetate kinase pathway, acetyl-CoA => acetate (module M00579, complete in this genome)
Step 1: Acetyl-CoA <=> Acetyl phosphate. Acetyl-CoA + Orthophosphate <=> CoA + Acetyl phosphate (R00230, EC 2.3.1.8). Catalysed by phosphate acetyltransferase: FAY22_06770.
Step 2: Acetyl phosphate <=> Acetate. ATP + Acetate <=> ADP + Acetyl phosphate (R00315, EC 2.7.2.1). Catalysed by acetate kinase: FAY22_06765.

## Reductive citrate cycle (Arnon-Buchanan cycle) (module M00173, partly present)
Step 1: Acetyl-CoA => Pyruvate. Reaction R01196 or R10866. No gene is listed for this step.
Step 2: Pyruvate => Phosphoenolpyruvate. ATP + Pyruvate + H2O <=> AMP + Phosphoenolpyruvate + Orthophosphate (R00199, EC 2.7.9.2). Catalysed by pyruvate, water dikinase: ppsA (FAY22_03995), ppsA (FAY22_06380).
Step 3: Phosphoenolpyruvate => Oxaloacetate. Orthophosphate + Oxaloacetate <=> H2O + Phosphoenolpyruvate + CO2 (R00345, EC 4.1.1.31). Catalysed by phosphoenolpyruvate carboxylase: FAY22_10810.
  Alternative to steps 2-3: Pyruvate => Oxaloacetate. ATP + Pyruvate + HCO3- <=> ADP + Orthophosphate + Oxaloacetate (R00344, EC 6.4.1.1). Catalysed by pyruvate carboxylase: FAY22_17820.
Step 4: Oxaloacetate => (S)-Malate. (S)-Malate + NAD+ <=> Oxaloacetate + NADH + H+ (R00342, EC 1.1.1.37). Catalysed by malate dehydrogenase: FAY22_09765.
Step 5: (S)-Malate <=> Fumarate. (S)-Malate <=> Fumarate + H2O (R01082, EC 4.2.1.2). Catalysed by fumarate hydratase, class I: FAY22_03550; fumarate hydratase, class II: fumC (FAY22_02315).
Step 6: Fumarate <=> Succinate. Quinone + Succinate <=> Hydroquinone + Fumarate (R02164, EC 1.3.5.1). Catalysed by succinate dehydrogenase flavoprotein subunit: FAY22_09745; succinate dehydrogenase iron-sulfur subunit: FAY22_09740, FAY22_16910; succinate dehydrogenase cytochrome b subunit: sdhC (FAY22_09755), sdhC (FAY22_16900); succinate dehydrogenase membrane anchor subunit: sdhD (FAY22_09750), sdhD (FAY22_16905); succinate dehydrogenase flavoprotein subunit: frdA (FAY22_14045); succinate dehydrogenase iron-sulfur subunit: FAY22_14040; succinate dehydrogenase subunit C: FAY22_14035; succinate dehydrogenase subunit D: frdD (FAY22_14030).
Step 7: Succinate => Succinyl-CoA. ATP + Succinate + CoA <=> ADP + Orthophosphate + Succinyl-CoA (R00405, EC 6.2.1.5). Catalysed by succinyl-CoA synthetase alpha subunit: sucD (FAY22_12915); succinyl-CoA synthetase beta subunit: sucC (FAY22_12920).
Step 8: Succinyl-CoA => 2-Oxoglutarate. Reaction R01197. No gene is listed for this step.
Step 9: 2-Oxoglutarate => Isocitrate. Isocitrate + NADP+ <=> 2-Oxoglutarate + CO2 + NADPH + H+ (R00267, EC 1.1.1.42). Catalysed by isocitrate dehydrogenase: FAY22_02960.
Step 10: Isocitrate => cis-Aconitate. Isocitrate <=> cis-Aconitate + H2O (R01900, EC 4.2.1.3). Catalysed by aconitate hydratase: acnA (FAY22_09780); aconitate hydratase 2 / 2-methylisocitrate dehydratase: acnB (FAY22_08190).
Step 11: cis-Aconitate => Citrate. Citrate <=> cis-Aconitate + H2O (R01325, EC 4.2.1.3). Catalysed by aconitate hydratase: acnA; aconitate hydratase 2 / 2-methylisocitrate dehydratase: acnB.
Step 12: Citrate => (3S)-Citryl-CoA. Reaction R01322. No gene is listed for this step.
Step 13: (3S)-Citryl-CoA => Oxaloacetate + Acetyl-CoA. Reaction R00354. No gene is listed for this step.

## Further reactions
  Acetyl-CoA => Malonyl-CoA. ATP + Acetyl-CoA + HCO3- <=> ADP + Orthophosphate + Malonyl-CoA (R00742, EC 6.4.1.2). Catalysed by acetyl-CoA carboxylase, biotin carboxylase subunit: accC (FAY22_13570); acetyl-CoA carboxylase carboxyl transferase subunit alpha: FAY22_09495; acetyl-CoA carboxylase carboxyl transferase subunit beta: FAY22_10250; acetyl-CoA carboxylase biotin carboxyl carrier protein: FAY22_13565.
  3-Methylfumaryl-CoA => (3S)-Citramalyl-CoA. 3-Methylfumaryl-CoA + H2O <=> (3S)-Citramalyl-CoA (R09282, EC 4.2.1.153). Catalysed by 3-methylfumaryl-CoA hydratase: FAY22_02470.
  Acetoacetyl-CoA => Acetyl-CoA. 2 Acetyl-CoA <=> CoA + Acetoacetyl-CoA (R00238, EC 2.3.1.9). Catalysed by acetyl-CoA C-acetyltransferase: FAY22_19705, FAY22_18365, FAY22_15600, FAY22_06510, FAY22_01185, FAY22_07895.
  10-Formyltetrahydrofolate => 5,10-Methenyltetrahydrofolate. 5,10-Methenyltetrahydrofolate + H2O <=> 10-Formyltetrahydrofolate + H+ (R01655, EC 3.5.4.9). Catalysed by methylenetetrahydrofolate dehydrogenase (NADP+) / methenyltetrahydrofolate cyclohydrolase: folD (FAY22_11995).
  5,10-Methenyltetrahydrofolate => 5,10-Methylenetetrahydrofolate. 5,10-Methylenetetrahydrofolate + NADP+ <=> 5,10-Methenyltetrahydrofolate + NADPH (R01220, EC 1.5.1.5). Catalysed by methylenetetrahydrofolate dehydrogenase (NADP+) / methenyltetrahydrofolate cyclohydrolase: folD.
  5,10-Methylenetetrahydrofolate => 5-Methyltetrahydrofolate. 5-Methyltetrahydrofolate + NAD+ <=> 5,10-Methylenetetrahydrofolate + NADH + H+ (R07168, EC 1.5.1.54). Catalysed by methylenetetrahydrofolate reductase (NADH): metF (FAY22_14855).
  Acetate => Acetyl-CoA. ATP + Acetate + CoA <=> AMP + Diphosphate + Acetyl-CoA (R00235, EC 6.2.1.1). Catalysed by acetyl-CoA synthetase: acs (FAY22_03560), FAY22_05150, acsA (FAY22_07780).

## Modules complete in this genome
  Phosphate acetyltransferase-acetate kinase pathway, acetyl-CoA => acetate (M00579)
